# Cell division > cytokinesis > phragmoplast disassembly > NACK-PQR signalling pathway > MAPKK-kinase (NPK/ANP)

Organism: Beta vulgaris subsp. vulgaris
Source: MapMan bin assignment (MapMan store resource 534)

Genes assigned to this bin (1):
- bv_004310_eiqd

Identifier: 13.4.4.1.2
Parent bin: Cell division > cytokinesis > phragmoplast disassembly > NACK-PQR signalling pathway
